Lysine metabolism in Bradyrhizobium oligotrophicum S58
Subsystem of EMBL GEMs Bradyrhizobium oligotrophicum S58, a genome-scale metabolic model of Bradyrhizobium oligotrophicum S58. It holds 16 reactions and 12 genes.
The model file names no subsystems; reactions are grouped by the subsystem or pathway that their identifiers have in BiGG, VMH, KEGG or MetaCyc, so a group may be only a fragment of its pathway.

reaction | equation | compartment | EC | gene rule | PMID
Lysine oxygenase | L-Lysine + O2 => CO2 + H+ + H2O + 5-Aminopentanamide | cytosol | 1.13.12.2 | - | -
APENTAMAH | H2O + 5-Aminopentanamide => 5-Aminopentanoate + Ammonia | cytosol | 3.5.1.30 | S58_RS13895 [WP_015665961_1] | -
5-aminopentanoate:2-oxoglutarate aminotransferase | 2-Oxoglutarate + 5-Aminopentanoate <=> L-Glutamate + 5-Oxopentanoate | cytosol | 2.6.1.48 | gabT [WP_015667172_1] | -
2 aminoadipate transaminase | L-Glutamate + 2 Oxoadipate <=> 2-Oxoglutarate + L 2 Aminoadipate | cytosol | 2.6.1.39 | - | -
D Lysine2 oxoglutarate aminotransferase | 2-Oxoglutarate + D-Lysine <=> D-Glutamate + 6-Amino-2-oxohexanoate | cytosol | - | - | -
PPD2CSPp spontaneous cyclization reaction | 6-Amino-2-oxohexanoate <=> H2O + Delta1-Piperideine-2-carboxylate | cytosol | - | - | -
L PipecolateNADP 2 oxidoreductase | H+ + NADPH + Delta1-Piperideine-2-carboxylate => NADP+ + L-Pipecolate | cytosol | 1.5.1.21 | S58_RS24565 [WP_015668083_1] | -
L Pipecolateoxygen 1 6 oxidoreductase | O2 + L-Pipecolate => H+ + Hydrogen peroxide + 2,3,4,5-Tetrahydropyridine-2-carboxylate | cytosol | 1.5.3.7 | S58_RS23820 [WP_015667932_1] | -
AAPSAS | H+ + H2O + 2,3,4,5-Tetrahydropyridine-2-carboxylate <=> L 2 Aminoadipate 6 semialdehyde | cytosol | 1.2.1.31, 1.4.1.18 | - | -
L-aminoadipate-semialdehyde dehydrogenase (NADH) | H2O + NAD+ + L 2 Aminoadipate 6 semialdehyde => 2 H+ + NADH + L 2 Aminoadipate | cytosol | 1.2.1.31 | amaB [WP_015668499_1] | -
Glutarate-semialdehyde:NAD+ oxidoreductase | H2O + NAD+ + 5-Oxopentanoate => 2 H+ + NADH + Glutarate | cytosol | 1.2.1.20 | S58_RS00170 [WP_015663197_1] or S58_RS18345 [WP_015666853_1] or S58_RS34365 [WP_015670048_1] | -
Glutaryl-CoA synthetase | ATP + CoA + Glutarate => ADP + Phosphate + Glutaryl-CoA | cytosol | 6.2.1.6 | sucD [WP_015663567_1] | -
Glutaryl-CoA dehydrogenase (citosol) | FAD + H+ + Glutaryl-CoA => Crotonoyl-CoA + CO2 + FADH2 | cytosol | 1.3.99.7 | S58_RS26415 [WP_015668458_1] | -
Lysine racemase | L-Lysine <=> D-Lysine | cytosol | 5.1.1.9 | - | -
2 Oxoadipatelipoamde 2 oxidoreductase decarboxylating and acceptor succinylating | H+ + 2 Oxoadipate + Lipoamide => CO2 + S-Glutaryldihydrolipoamide | cytosol | 1.2.4.2 | odhB [WP_015663569_1] | -
Glutaryl CoAdihydrolipoamide S succinyltransferase | CoA + S-Glutaryldihydrolipoamide => Dihydrolipoamide + Glutaryl-CoA | cytosol | 2.3.1.61 | S58_RS02065 [WP_015663568_1] | -